Organism: Desulfosudis oleivorans Hxd3, genome GCF_000018405.1 (Thermodesulfobacteriota); 7 of 12 orthologous groups of one pathway present.

- RlmE, 23S rRNA U2552 (ribose-2'-O)-methylase RlmE/FtsJ (COG0293; EC 2.1.1.166): DOLE_RS01875 (WP_012173801.1, 207 aa)
  uridine(2552) in 23S rRNA + S-adenosyl-L-methionine = 2'-O-methyluridine(2552) in 23S rRNA + S-adenosyl-L-homocysteine + H(+)
- RlmK, 23S rRNA G2069 N7-methylase RlmK or C1962 C5-methylase RlmI (COG1092; EC 2.1.1.264): DOLE_RS13645 (WP_012176072.1, 325 aa)
  guanosine(2069) in 23S rRNA + S-adenosyl-L-methionine = N(2)-methylguanosine(2069) in 23S rRNA + S-adenosyl-L-homocysteine + H(+)
- RlmL, 23S rRNA G2445 N2-methylase RlmL (COG0116; EC 2.1.1.173): DOLE_RS10455 (WP_012175451.1, 395 aa)
  guanosine(2445) in 23S rRNA + S-adenosyl-L-methionine = N(2)-methylguanosine(2445) in 23S rRNA + S-adenosyl-L-homocysteine + H(+)
- RlmN, 23S rRNA A2503 and tRNA A37 adenine C2-methylase RlmN (COG0820; EC 2.1.1.192): DOLE_RS11875 (WP_012175727.1, 371 aa)
  (1) adenosine(2503) in 23S rRNA + 2 reduced [2Fe-2S]-[ferredoxin] + 2 S-adenosyl-L-methionine = 2-methyladenosine(2503) in 23S rRNA + 5'-deoxyadenosine + L-methionine + 2 oxidized [2Fe-2S]-[ferredoxin] + S-adenosyl-L-homocysteine. (2) adenosine(37) in tRNA + 2 reduced [2Fe-2S]-[ferredoxin] + 2 S-adenosyl-L-methionine = 2-methyladenosine(37) in tRNA + 5'-deoxyadenosine + L-methionine + 2 oxidized [2Fe-2S]-[ferredoxin] + S-adenosyl-L-homocysteine
- RlhA, 23S rRNA C2501 and tRNA U34 5'-hydroxylation protein RlhA/YrrN/YrrO (COG0826): DOLE_RS05095 (WP_012174419.1, 427 aa), DOLE_RS05295 (WP_012174458.1, 656 aa)
- RluA, 23S rRNA- or tRNA-specific pseudouridine synthase RluA (COG0564; EC 5.4.99.28;EC 5.4.99.29): DOLE_RS02040 (WP_012173834.1, 258 aa), DOLE_RS14525 (WP_041281230.1, 320 aa)
  uridine(32) in tRNA = pseudouridine(32) in tRNA; uridine(746) in 23S rRNA = pseudouridine(746) in 23S rRNA
- YhaM, 23S rRNA maturation 3'-5' exoribonuclease YhaM (COG3481): DOLE_RS05960 (WP_012174588.1, 320 aa)
Not found in this genome: RlmF (COG3129), RlmH (COG1576), RlmJ (COG2961), RlmM (COG2933), MrnC (COG1939)

Pathway or system: 23S rRNA modification.
